Organism: Pisum sativum
Source: MapMan bin assignment (PLAZA 5.0)

Genes assigned to this bin (1):
- Psat3g188360

MapMan bin: Protein biosynthesis > translation initiation > Pre-Initiation Complex (PIC) module > eIF3 mRNA-to-PIC binding complex > component eIF3h
Identifier: 17.4.1.3.8
Parent bin: Protein biosynthesis > translation initiation > Pre-Initiation Complex (PIC) module > eIF3 mRNA-to-PIC binding complex
